Sulfate assimilation in Fasciolopsis buskii

Class: Sulfur metabolism. Proteins placed by automatic annotation (unreviewed entries).

Member: sulfate adenylyltransferase (EC 2.7.7.4). Genes: FBUS_06741 (A0A8E0RMF2)
  sulfate + ATP + H(+) = adenosine 5'-phosphosulfate + diphosphate [RHEA:18133]
